A KEGG organism pathway
Organism: Streptomyces cyaneochromogenes (Prokaryotes > Bacteria > Actinomycetota > Streptomyces)
Genes are placed on KEGG's reference pathway by orthology. The organism may not use every step.

Reaction sequence 1
1) L-Glutamate => N-Acetyl-L-glutamate. Acetyl-CoA + L-Glutamate <=> CoA + N-Acetyl-L-glutamate (R00259, EC 2.3.1.1). Catalysed by amino-acid N-acetyltransferase: EJ357_26205; glutamate N-acetyltransferase / amino-acid N-acetyltransferase: argJ (EJ357_08750); N-acetylglutamate synthase: EJ357_30300.
2) N-Acetyl-L-glutamate => N-Acetyl-L-glutamate 5-phosphate. ATP + N-Acetyl-L-glutamate <=> ADP + N-Acetyl-L-glutamate 5-phosphate (R02649, EC 2.7.2.8). Catalysed by acetylglutamate kinase: argB (EJ357_08745).
3) N-Acetyl-L-glutamate 5-phosphate => N-Acetyl-L-glutamate 5-semialdehyde. N-Acetyl-L-glutamate 5-semialdehyde + Orthophosphate + NADP+ <=> N-Acetyl-L-glutamate 5-phosphate + NADPH + H+ (R03443, EC 1.2.1.38). Catalysed by N-acetyl-gamma-glutamyl-phosphate reductase: EJ357_08755.
4) N-Acetyl-L-glutamate 5-semialdehyde => N-Acetylornithine. N-Acetylornithine + 2-Oxoglutarate <=> N-Acetyl-L-glutamate 5-semialdehyde + L-Glutamate (R02283, EC 2.6.1.11). Catalysed by acetylornithine/N-succinyldiaminopimelate aminotransferase: EJ357_08740.
5) N-Acetylornithine => L-Ornithine. N-Acetylornithine + H2O <=> Acetate + L-Ornithine (R00669, EC 3.5.1.16). Catalysed by acetylornithine deacetylase: EJ357_26660. Alternatively: N-Acetylornithine + L-Glutamate <=> L-Ornithine + N-Acetyl-L-glutamate (R02282, EC 2.3.1.35). Catalysed by glutamate N-acetyltransferase / amino-acid N-acetyltransferase: argJ.

Reaction sequence 2
1) Ammonia => L-Glutamine. ATP + L-Glutamate + Ammonia <=> ADP + Orthophosphate + L-Glutamine (R00253, EC 6.3.1.2). Catalysed by glutamine synthetase: EJ357_08930, glnA (EJ357_12920), EJ357_12975, glnA (EJ357_13110), EJ357_37700, EJ357_40795.
2) L-Glutamine => Carbamoyl phosphate. 2 ATP + L-Glutamine + HCO3- + H2O <=> 2 ADP + Orthophosphate + L-Glutamate + Carbamoyl phosphate (R00575, EC 6.3.5.5). Catalysed by carbamoyl-phosphate synthase large subunit: EJ357_08195; carbamoyl-phosphate synthase small subunit: EJ357_08200.
3) Carbamoyl phosphate => L-Citrulline. Carbamoyl phosphate + L-Ornithine <=> Orthophosphate + L-Citrulline (R01398, EC 2.1.3.3). Catalysed by ornithine carbamoyltransferase: argF (EJ357_35035).
4) L-Citrulline => N-(L-Arginino)succinate. ATP + L-Citrulline + L-Aspartate <=> AMP + Diphosphate + N-(L-Arginino)succinate (R01954, EC 6.3.4.5). Catalysed by argininosuccinate synthase: EJ357_35505.
5) N-(L-Arginino)succinate => L-Arginine. N-(L-Arginino)succinate <=> Fumarate + L-Arginine (R01086, EC 4.3.2.1). Catalysed by argininosuccinate lyase: argH (EJ357_01030), argH (EJ357_08700).
6) L-Arginine => CO2 + Ammonia. L-Arginine + 2 H2O <=> L-Ornithine + CO2 + 2 Ammonia (R13308, EC 3.5.3.27). Catalysed by arginine dihydrolase: EJ357_06630.

Further reactions
  N-Acetyl-L-citrulline => L-Citrulline. N-Acetyl-L-citrulline + H2O <=> Acetate + L-Citrulline (R09107, EC 3.5.1.16). Catalysed by acetylornithine deacetylase: EJ357_26660.
  L-Arginine => L-Ornithine + Urea. L-Arginine + H2O <=> L-Ornithine + Urea (R00551, EC 3.5.3.1). Catalysed by arginase: EJ357_38865, EJ357_45130.
  L-Glutamate <=> Ammonia. L-Glutamate + NAD+ + H2O <=> 2-Oxoglutarate + Ammonia + NADH + H+ (R00243, EC 1.4.1.2, 1.4.1.3). Catalysed by glutamate dehydrogenase (NAD(P)+): EJ357_40645; glutamate dehydrogenase: EJ357_18045.
  Ammonia <=> Carbamoyl phosphate. ATP + Ammonia + HCO3- <=> ADP + Carbamoyl phosphate + H2O (R00150, EC 2.7.2.2). Catalysed by carbamate kinase: EJ357_43760.
  L-Glutamate <=> Ammonia. L-Glutamate + NADP+ + H2O <=> 2-Oxoglutarate + Ammonia + NADPH + H+ (R00248, EC 1.4.1.3). Catalysed by glutamate dehydrogenase (NAD(P)+): EJ357_40645.
  L-Arginine <=> L-Citrulline. L-Arginine + H2O <=> L-Citrulline + Ammonia (R00552, EC 3.5.3.6). Catalysed by arginine deiminase: EJ357_35030.
  L-Glutamine => Ammonia. L-Glutamine + H2O <=> L-Glutamate + Ammonia (R00256, EC 3.5.1.2, 6.3.5.5). Catalysed by glutaminase: EJ357_43120; carbamoyl-phosphate synthase large subunit: EJ357_08195; carbamoyl-phosphate synthase small subunit: EJ357_08200; phosphoribosylformylglycinamidine synthase subunit PurQ / glutaminase: purQ (EJ357_21940).
  Urea <=> Urea-1-carboxylate. ATP + Urea + HCO3- <=> ADP + Orthophosphate + Urea-1-carboxylate (R00774, EC 6.3.4.6). Catalysed by urea/guanidine carboxylase: EJ357_09065.
  Urea-1-carboxylate => CO2. Urea-1-carboxylate + H2O <=> 2 CO2 + 2 Ammonia (R00005, EC 3.5.1.54). Catalysed by allophanate hydrolase: atzF (EJ357_09070).
  Urea => Ammonia + HCO3-. Urea + 2 H2O <=> HCO3- + 2 Ammonia (R13420, EC 3.5.1.5). Catalysed by urease subunit alpha: EJ357_06670, EJ357_32575; urease subunit beta: EJ357_06675; urease subunit gamma: EJ357_06680; urease subunit gamma/beta: ureA (EJ357_32570).
  2-Oxoglutarate => L-Glutamate. L-Alanine + 2-Oxoglutarate <=> Pyruvate + L-Glutamate (R00258, EC 2.6.1.2). Catalysed by alanine-synthesizing transaminase: EJ357_29450, EJ357_37595.
  2-Oxoglutarate => L-Glutamate. L-Aspartate + 2-Oxoglutarate <=> Oxaloacetate + L-Glutamate (R00355, EC 2.6.1.1). Catalysed by aspartate aminotransferase: EJ357_27525.

This pathway is Arginine biosynthesis - Streptomyces cyaneochromogenes.
KEGG pathway scya00220
Class: Metabolism > Amino acid metabolism

Modules complete in this genome
  Ornithine biosynthesis, glutamate => ornithine (M00028)
  Arginine biosynthesis, ornithine => arginine (M00844)
  Ornithine-ammonia cycle (M00978)
